# External stimuli response > virus > virus infection > resistance factor (BTR1)

Organism: Manihot esculenta
Source: MapMan bin assignment (MapMan store resource 540)

Genes assigned to this bin (1):
- manes.06g025100

Identifier: 26.11.3.2
Parent bin: External stimuli response > virus > virus infection
